Pyruvate metabolism in Haloactinobacterium album DSM 21368
Subsystem of EMBL GEMs Haloactinobacterium album DSM 21368, a genome-scale metabolic model of Haloactinobacterium album DSM 21368. It holds 8 reactions and 5 genes.
The model file names no subsystems; reactions are grouped by the subsystem or pathway that their identifiers have in BiGG, VMH, KEGG or MetaCyc, so a group may be only a fragment of its pathway.

1. Acetate kinase (ACKr), EC 2.7.2.15
   Acetate + ATP <=> Acetyl phosphate + ADP  (cytosol)
   Genes: WP_089771418.1

2. Phosphotransacetylase (PTAr), EC 2.3.1.8
   Acetyl-CoA + Phosphate <=> Acetyl phosphate + CoA  (cytosol)
   Genes: WP_089771419.1

3. Acetyl-CoA synthetase (ACS), EC 6.2.1.1
   Acetate + ATP + CoA => Acetyl-CoA + AMP + Diphosphate  (cytosol)
   Genes: WP_089774300.1

4. Alcohol dehydrogenase (ethanol) (ALCD2x), EC 1.1.1.71
   Ethanol + NAD+ <=> Acetaldehyde + H+ + NADH  (cytosol)
   Genes: WP_089771190.1

5. Lactate racemase (LacR), EC 5.1.2.1
   L-Lactate <=> D-Lactate  (cytosol)

6. D-lactate dehydrogenase (LDH_D), EC 1.1.1.28
   D-Lactate + NAD+ <=> H+ + NADH + Pyruvate  (cytosol)

7. D-Lactaldehyde NAD+ oxidoreductase (glutathione-formylating) (LALDO)
   Reduced glutathione + D-Lactaldehyde + NAD+ <=> H+ + (R)-S-Lactoylglutathione + NADH  (cytosol)

8. Oxaloacetate decarboxylase (OAADC), EC 4.1.1.3
   H+ + Oxaloacetate => CO2 + Pyruvate  (cytosol)
   Genes: WP_089772709.1